One subsystem of Mitsuaria_sp__H24L5A_SEED_model (LuisSoares/MMinte), a genome-scale metabolic model of Mitsuaria sp. H24L5A: 18 reactions and 23 genes.
The model file names no subsystems; reactions are grouped by the subsystem or pathway that their identifiers have in BiGG, VMH, KEGG or MetaCyc, so a group may be only a fragment of its pathway.

1. acetyl CoA L serine O acetyltransferase, EC 2.3.1.30
   Acetyl-CoA + L-Serine → CoA + O-Acetyl-L-serine  (cytosol_0)
   Genes: fig|557855.3.peg.619 or fig|557855.3.peg.4436

2. O3 acetyl L serine hydrogen sulfide 2 amino 2 carboxyethyltransferase, EC 2.5.1.47, 2.5.1.65
   H2S + O-Acetyl-L-serine → Acetate + L-Cysteine  (cytosol_0)
   Genes: fig|557855.3.peg.2553

3. L Cysteine hydrogen sulfide lyase deaminating pyruvate forming, EC 4.1.99.1, 4.4.1.1, 4.4.1.28
   H2O + L-Cysteine → NH3 + Pyruvate + H+ + H2S  (cytosol_0)
   Genes: fig|557855.3.peg.1220 or fig|557855.3.peg.5159

4. 3-Mercaptopyruvate:cyanide sulfurtransferase, EC 2.8.1.2
   Sulfite + Mercaptopyruvate ⇌ Pyruvate + H2S2O3  (cytosol_0)
   Genes: fig|557855.3.peg.2383

5. 3-sulfolactate bisulfite-lyase, EC 4.4.1.24
   3-Sulfolactate ⇌ Pyruvate + Sulfite  (cytosol_0)
   Genes: fig|557855.3.peg.1951 or fig|557855.3.peg.1127

6. O acetyl L homoserine acetate lyase L homocysteine forming
   H2S2O3 + O-Acetyl-L-homoserine + trdrd → Acetate + H+ + Sulfite + Homocysteine + trdox  (cytosol_0)
   Genes: fig|557855.3.peg.3407 or fig|557855.3.peg.4179 or fig|557855.3.peg.4155

7. S-Adenosyl-L-methionine:L-homocysteine S-methyltransferase, EC 2.1.1.10
   S-Adenosyl-L-methionine + Homocysteine → S-Adenosyl-homocysteine + L-Methionine + H+  (cytosol_0)
   Genes: fig|557855.3.peg.2965

8. S-Adenosyl-L-homocysteine hydrolase, EC 3.3.1.1
   H2O + S-Adenosyl-homocysteine ⇌ Homocysteine + Adenosine  (cytosol_0)
   Genes: fig|557855.3.peg.3857 or fig|557855.3.peg.1857

9. 5 Methyltetrahydropteroyltri L glutamate L homocysteine S methyltransferase, EC 2.1.1.14
   Homocysteine + 5-Methyltetrahydropteroyltri-L-glutamate ⇌ L-Methionine + Tetrahydropteroyltri-L-glutamate  (cytosol_0)
   Genes: fig|557855.3.peg.1752

10. ATP L methionine S adenosyltransferase, EC 2.5.1.6
   H2O + ATP + L-Methionine → Phosphate + PPi + S-Adenosyl-L-methionine + H+  (cytosol_0)
   Genes: fig|557855.3.peg.439

11. S adenosyl L methionine carboxy lyase 5 deoxy 5 adenosyl3 aminopropylmethylsulfonium forming, EC 4.1.1.50
   H+ + S-Adenosyl-L-methionine → S-Adenosylmethioninamine + CO2  (cytosol_0)
   Genes: unknown gene

12. S-Adenosylmethioninamine:putrescine 3-aminopropyltransferase, EC 2.5.1.16
   Putrescine + S-Adenosylmethioninamine → H+ + 5-Methylthioadenosine + Spermidine  (cytosol_0)
   Genes: fig|557855.3.peg.43 or fig|557855.3.peg.2266

13. L-methionine:oxidized-thioredoxin S-oxidoreductase, EC 1.8.4.13, 1.8.4.14
   H2O + L-Methionine + trdox ⇌ L-Methionine S-oxide + trdrd  (cytosol_0)
   Genes: fig|557855.3.peg.1066

14. 5-Methyltetrahydrofolate:L-homocysteine S-methyltransferase, EC 2.1.1.13
   Homocysteine + 5-Methyltetrahydrofolate ⇌ L-Methionine + Tetrahydrofolate  (cytosol_0)
   Genes: fig|557855.3.peg.4983 or fig|557855.3.peg.4981

15. O4 succinyl L homoserine hydrogen sulfide S 3 amino 3 carboxypropyltransferase, EC 2.5.1.-, 2.5.1.48
   H2S + O-Succinyl-L-homoserine → Succinate + Homocysteine  (cytosol_0)
   Genes: fig|557855.3.peg.3407 or fig|557855.3.peg.4179 or fig|557855.3.peg.4155

16. O acetyl L homoserine hydrogen sulfide S 3 amino 3 carboxypropyltransferase, EC 2.5.1.49, 4.2.99.10
   H2S + O-Acetyl-L-homoserine → Acetate + Homocysteine  (cytosol_0)
   Genes: fig|557855.3.peg.3407 or fig|557855.3.peg.4179 or fig|557855.3.peg.4155

17. Acetyl-CoA:L-homoserine O-acetyltransferase, EC 2.3.1.31
   Acetyl-CoA + L-Homoserine → CoA + O-Acetyl-L-homoserine  (cytosol_0)
   Genes: fig|557855.3.peg.2279

18. 3-Mercaptolactate:NAD+ oxidoreductase, EC 1.1.1.27
   NAD + 3-Mercaptolactate ⇌ NADH + H+ + Mercaptopyruvate  (cytosol_0)
   Genes: fig|557855.3.peg.2175

Subsystem: Cysteine and methionine metabolism